A KEGG organism pathway
Organism: Kwoniella botswanensis (Eukaryotes > Fungi > Basidiomycetes > Tremellomycetes)
The steps and any description are KEGG's general ones. This genome's genes are matched to them by orthology.
Only part of this genome's gene assignments is listed here.

## Reaction sequence 1 (genes listed for only part of it)
1. Triacylglycerol => 1,2-Diacyl-sn-glycerol. Triacylglycerol + H2O <=> 1,2-Diacyl-sn-glycerol + Fatty acid (R02250, EC 3.1.1.3). Catalysed by lipase ATG15: L199_003002 (90013988).
2. 1,2-Diacyl-sn-glycerol => 1-Acylglycerol. 1,2-Diacyl-sn-glycerol + H2O <=> 1-Acylglycerol + Fatty acid (R02687, EC 3.1.1.3). Catalysed by lipase ATG15: L199_003002.
3. 1-Acylglycerol => Glycerol. Reaction R01351.

## Further reactions
* Phosphatidate => 1,2-Diacyl-sn-glycerol. Phosphatidate + H2O <=> 1,2-Diacyl-sn-glycerol + Orthophosphate (R02239, EC 3.1.3.4). Catalysed by phosphatidate phosphatase LPIN: L199_001732 (90012719).
* 1,2-Diacyl-sn-glycerol => Triacylglycerol. Phospholipid + 1,2-Diacyl-sn-glycerol <=> Lysophospholipid + Triacylglycerol (R05333, EC 2.3.1.158). Catalysed by phospholipid:diacylglycerol acyltransferase: L199_005595 (90016579).
* Glycerone => Glycerone phosphate. ATP + Glycerone <=> ADP + Glycerone phosphate (R01011, EC 2.7.1.29). Catalysed by triose/dihydroxyacetone kinase / FAD-AMP lyase (cyclizing): L199_000501 (90011488), L199_001520 (90012507).
* Glycerol <=> D-Glyceraldehyde. Glycerol + NADP+ <=> D-Glyceraldehyde + NADPH + H+ (R01041, EC 1.1.1.2). Catalysed by alcohol dehydrogenase (NADP+): L199_003272 (90014257), L199_003768 (90014752), L199_007400 (90018384).

Name of this pathway: Glycerolipid metabolism - Kwoniella botswanensis
KEGG pathway kbo00561
Class: Metabolism > Lipid metabolism
